5-phospho-alpha-D-ribose 1-diphosphate biosynthesis in Adonisia turfae CCMR0081

Class: Metabolic intermediate biosynthesis. Proteins placed by automatic annotation (unreviewed entries).

Sub-pathway: 5-phospho-alpha-D-ribose 1-diphosphate from D-ribose 5-phosphate (route I)
Step 1 of 1: ribose-phosphate diphosphokinase (EC 2.7.6.1). Genes: prs (DXZ20_08135, A0A6M0RHD4)
  D-ribose 5-phosphate + ATP = 5-phospho-alpha-D-ribose 1-diphosphate + AMP + H(+) [RHEA:15609]
